# RNA biosynthesis > RNA polymerase III-dependent transcription > TFIIIf transcription factor heterodimer > large subunit

Organism: Utricularia gibba
Source: MapMan bin assignment (PLAZA 5.0)

Genes assigned to this bin (2):
- unitig_52.g17767
- unitig_749.g14239

Identifier: 15.4.6.2
Parent bin: RNA biosynthesis > RNA polymerase III-dependent transcription > TFIIIf transcription factor heterodimer
